# Protein homeostasis > autophagy > nucleation complexes > phosphatidylinositol 3-kinase component VPS34/PI3K

Organism: Capsicum annuum
Source: MapMan bin assignment (PLAZA 5.0)

Genes assigned to this bin (1):
- CAN.G1905.4

Identifier: 19.3.2.1
Parent bin: Protein homeostasis > autophagy > nucleation complexes
